Organism: Hirschia baltica ATCC 49814, genome GCF_000023785.1 (Alphaproteobacteria); 2 of 6 orthologous groups of one pathway present.

- PpsA, Phosphoenolpyruvate synthase/pyruvate phosphate dikinase (COG0574; EC 2.7.9.1;EC 2.7.9.2): HBAL_RS05635 (WP_015826969.1, 895 aa)
- SuhB, Archaeal fructose-1,6-bisphosphatase (COG0483; EC 3.1.3.11): HBAL_RS05060 (WP_233356745.1, 394 aa), HBAL_RS14955 (WP_015828793.1, 271 aa), HBAL_RS15025 (WP_015828807.1, 273 aa)
Not found in this genome: PckA (COG1866), PckG (COG1274), Fbp (COG0158), FbpC (COG3855)

Pathway or system: Gluconeogenesis.
